L-methionine biosynthesis via de novo pathway in Faecalibacter rhinopitheci

Class: Amino-acid biosynthesis. Proteins placed by automatic annotation (unreviewed entries).

Sub-pathway: L-homoserine from L-aspartate
Step 1 of 3: aspartate kinase (EC 2.7.2.4). Genes: IM532_05405 (A0A8J7FPC2)
  L-aspartate + ATP = 4-phospho-L-aspartate + ADP [RHEA:23776]
Step 2 of 3: aspartate-semialdehyde dehydrogenase (EC 1.2.1.11). Genes: asd (IM532_09380, A0A8J7FQH9)
  L-aspartate 4-semialdehyde + phosphate + NADP(+) = 4-phospho-L-aspartate + NADPH + H(+) [RHEA:24284]

Sub-pathway: L-methionine from L-homocysteine (MetH route)
Step 1 of 1: methionine synthase (EC 2.1.1.13). Genes: metH (IM532_07890, A0A8J7FMX7)
  (6S)-5-methyl-5,6,7,8-tetrahydrofolate + L-homocysteine = (6S)-5,6,7,8-tetrahydrofolate + L-methionine [RHEA:11172]
